A KEGG organism pathway
Organism: Chitinibacter fontanus (Prokaryotes > Bacteria > Betaproteobacteria > Chitinibacter)
Genes are placed on KEGG's reference pathway by orthology. The organism may not use every step.
Only part of this genome's gene assignments is listed here.

## Genes
* ffs (HZU75_11335): signal recognition particle 4.5S RNA [K01983]
* secA (HZU75_06910): preprotein translocase subunit SecA [K03070; EC 7.4.2.8]
* secB (HZU75_15605): protein-export chaperone SecB [K03071]
* secD (HZU75_00375): preprotein translocase subunit SecD [K03072]
* secE (HZU75_10340): preprotein translocase subunit SecE [K03073]
* secF (HZU75_00380): preprotein translocase subunit SecF [K03074]
* secG (HZU75_11495): preprotein translocase subunit SecG [K03075]
* secY (HZU75_10505): preprotein translocase subunit SecY [K03076]
* lepB (HZU75_00910): signal peptidase I [K03100; EC 3.4.21.89]
* ffh (HZU75_10590): signal recognition particle protein [K03106; EC 3.6.5.4]
* ftsY (HZU75_06280): signal recognition particle-docking protein FtsY [K03110]
* tatA (HZU75_09750): sec-independent protein translocase protein TatA [K03116]
* tatB (HZU75_09745): sec-independent protein translocase protein TatB [K03117]
* tatC (HZU75_09740): sec-independent protein translocase protein TatC [K03118]
* yajC (HZU75_00370): preprotein translocase subunit YajC [K03210]
* yidC (HZU75_05990): membrane protein insertase YidC [K03217]

The pathway described above: Protein export - Chitinibacter fontanus
KEGG pathway cfon03060
Class: Genetic Information Processing > Folding, sorting and degradation

The protein export is the active transport of proteins from the cytoplasm to the exterior of the cell, or to the periplasmic compartment in Gram-negative bacteria. The sec dependent pathway is the general protein export system that transports newly synthesized proteins into or across the cell membrane. The translocation channel is formed from a conserved trimeric membrane protein complex, called the Sec61/SecY complex. The twin-arginine translocation (Tat) pathway is another protein transport system that transports folded proteins in bacteria, archaea, and chloroplasts. Many Tat systems comprise three functionally different membrane proteins, TatA, TatB, and TatC, but TatA and TatE seem to have overlapping functions, with TatA having by far the more important role.
